EMBL GEMs Anaerotruncus rubiinfantis MT15: Pyrimidine metabolism
Organism: Anaerotruncus rubiinfantis MT15
3 reactions and 3 genes.
The model file names no subsystems; reactions are grouped by the subsystem or pathway that their identifiers have in BiGG, VMH, KEGG or MetaCyc, so a group may be only a fragment of its pathway.

1. DCMP deaminase, EC 3.5.4.12
   DCMP + H+ + H2O <-> DUMP + Ammonium  (cytosol)
   Genes: BN4275_RS03420 [WP_066453902_1]

2. Pyrimidine-nucleoside phosphorylase (cytosine), EC 2.4.2.2
   Cytosine + Alpha-D-Ribose 1-phosphate -> Cytidine + Phosphate  (cytosol)
   Genes: BN4275_RS09525 [WP_066457299_1]

3. Uridine kinase (ITP:Uridine), EC 2.7.1.48
   ITP + Uridine -> H+ + IDP + UMP  (cytosol)
   Genes: BN4275_RS13045 [WP_066459006_1]